# Glycolysis / Gluconeogenesis - Streptomyces caniscabiei
KEGG pathway scae00010
Organism: Streptomyces caniscabiei (Prokaryotes > Bacteria > Actinomycetota > Streptomyces)
The steps and any description are KEGG's general ones. This genome's genes are matched to them by orthology.
Class: Metabolism > Carbohydrate metabolism

[Glycolysis (Embden-Meyerhof pathway), glucose => pyruvate (module M00001, complete in this genome)]
1) alpha-D-Glucose => alpha-D-Glucose 6-phosphate. ATP + alpha-D-Glucose <=> ADP + alpha-D-Glucose 6-phosphate (R01786, EC 2.7.1.2). Catalysed by glucokinase: IHE65_08335, IHE65_41260, IHE65_33150. Alternatively: Polyphosphate + alpha-D-Glucose <=> Polyphosphate + alpha-D-Glucose 6-phosphate (R02189, EC 2.7.1.63). Catalysed by polyphosphate glucokinase: IHE65_15745.
2) alpha-D-Glucose 6-phosphate <=> D-Fructose 6-phosphate (R13199, EC 5.3.1.9). Catalysed by glucose-6-phosphate isomerase: pgi (IHE65_34280).
3) D-Fructose 6-phosphate => D-Fructose 1,6-bisphosphate. ATP + D-Fructose 6-phosphate <=> ADP + D-Fructose 1,6-bisphosphate (R00756, EC 2.7.1.11). Catalysed by ATP-dependent phosphofructokinase / diphosphate-dependent phosphofructokinase: IHE65_38440, IHE65_13230, IHE65_33195.
4) D-Fructose 1,6-bisphosphate <=> Glycerone phosphate + D-Glyceraldehyde 3-phosphate (R01068, EC 4.1.2.13). Catalysed by fructose-bisphosphate aldolase, class II: IHE65_41370, fbaA (IHE65_20100), IHE65_08690.
5) Glycerone phosphate <=> D-Glyceraldehyde 3-phosphate. D-Glyceraldehyde 3-phosphate <=> Glycerone phosphate (R01015, EC 5.3.1.1). Catalysed by triosephosphate isomerase (TIM): tpiA (IHE65_34265).
6) D-Glyceraldehyde 3-phosphate <=> 3-Phospho-D-glyceroyl phosphate. D-Glyceraldehyde 3-phosphate + Orthophosphate + NAD+ <=> 3-Phospho-D-glyceroyl phosphate + NADH + H+ (R01061, EC 1.2.1.12). Catalysed by glyceraldehyde 3-phosphate dehydrogenase (phosphorylating): gap (IHE65_23340), IHE65_41670, gap (IHE65_34255).
7) 3-Phospho-D-glyceroyl phosphate <=> 3-Phospho-D-glycerate. ATP + 3-Phospho-D-glycerate <=> ADP + 3-Phospho-D-glyceroyl phosphate (R01512, EC 2.7.2.3). Catalysed by phosphoglycerate kinase: IHE65_34260.
8) 3-Phospho-D-glycerate <=> 2-Phospho-D-glycerate. 2-Phospho-D-glycerate <=> 3-Phospho-D-glycerate (R01518, EC 5.4.2.11). Catalysed by 2,3-bisphosphoglycerate-dependent phosphoglycerate mutase: IHE65_24505.
9) 2-Phospho-D-glycerate <=> Phosphoenolpyruvate. 2-Phospho-D-glycerate <=> Phosphoenolpyruvate + H2O (R00658, EC 4.2.1.11). Catalysed by enolase 1/2/3: eno (IHE65_26805), eno (IHE65_38950).
10) Phosphoenolpyruvate => Pyruvate. ATP + Pyruvate <=> ADP + Phosphoenolpyruvate (R00200, EC 2.7.1.40). Catalysed by pyruvate kinase: pyk (IHE65_13245), pyk (IHE65_33795).

[Gluconeogenesis, oxaloacetate => fructose-6P (module M00003, complete in this genome)]
1) Oxaloacetate => Phosphoenolpyruvate. GTP + Oxaloacetate <=> GDP + Phosphoenolpyruvate + CO2 (R00431, EC 4.1.1.32). Catalysed by phosphoenolpyruvate carboxykinase (GTP): IHE65_16105. Alternatively: ITP + Oxaloacetate <=> IDP + Phosphoenolpyruvate + CO2 (R00726, EC 4.1.1.32). Catalysed by phosphoenolpyruvate carboxykinase (GTP): IHE65_16105.
2) Phosphoenolpyruvate <=> 2-Phospho-D-glycerate. Reaction R00658 (eno), as in step 9 of module M00001.
3) 2-Phospho-D-glycerate <=> 3-Phospho-D-glycerate. Reaction R01518 (IHE65_24505), as in step 8 of module M00001.
4) 3-Phospho-D-glycerate <=> 3-Phospho-D-glyceroyl phosphate. Reaction R01512 (IHE65_34260), as in step 7 of module M00001.
5) 3-Phospho-D-glyceroyl phosphate <=> D-Glyceraldehyde 3-phosphate. Reaction R01061 (gap, IHE65_41670), as in step 6 of module M00001.
6) D-Glyceraldehyde 3-phosphate <=> Glycerone phosphate. Reaction R01015 (tpiA), as in step 5 of module M00001.
7) Glycerone phosphate + D-Glyceraldehyde 3-phosphate <=> D-Fructose 1,6-bisphosphate. Reaction R01068 (IHE65_41370, fbaA, IHE65_08690), as in step 4 of module M00001.
8) D-Fructose 1,6-bisphosphate => D-Fructose 6-phosphate. D-Fructose 1,6-bisphosphate + H2O <=> D-Fructose 6-phosphate + Orthophosphate (R00762, EC 3.1.3.11). Catalysed by fructose-1,6-bisphosphatase II: glpX (IHE65_15775).

[Pyruvate oxidation, pyruvate => acetyl-CoA (module M00307, complete in this genome)]
1) Pyruvate + Thiamin diphosphate => 2-(alpha-Hydroxyethyl)thiamine diphosphate. Pyruvate + Thiamin diphosphate <=> 2-(alpha-Hydroxyethyl)thiamine diphosphate + CO2 (R00014, EC 1.2.4.1). Catalysed by pyruvate dehydrogenase E1 component: aceE (IHE65_31545), aceE (IHE65_32840).
2) 2-(alpha-Hydroxyethyl)thiamine diphosphate + Enzyme N6-(lipoyl)lysine <=> [Dihydrolipoyllysine-residue acetyltransferase] S-acetyldihydrolipoyllysine + Thiamin diphosphate (R03270, EC 1.2.4.1). Catalysed by pyruvate dehydrogenase E1 component: aceE.
3) [Dihydrolipoyllysine-residue acetyltransferase] S-acetyldihydrolipoyllysine <=> Acetyl-CoA + Enzyme N6-(dihydrolipoyl)lysine. Acetyl-CoA + Enzyme N6-(dihydrolipoyl)lysine <=> CoA + [Dihydrolipoyllysine-residue acetyltransferase] S-acetyldihydrolipoyllysine (R02569, EC 2.3.1.12). Catalysed by pyruvate dehydrogenase E2 component (dihydrolipoyllysine-residue acetyltransferase): sucB (IHE65_32850), IHE65_01035.
Alternative to steps 1-3: Pyruvate => Acetyl-CoA. Pyruvate + CoA + NAD+ <=> Acetyl-CoA + CO2 + NADH + H+ (R00209, EC 1.2.1.104). Catalysed by pyruvate dehydrogenase E1 component: aceE; dihydrolipoyl dehydrogenase: lpdA (IHE65_32855), lpdA (IHE65_01460); pyruvate dehydrogenase E2 component (dihydrolipoyllysine-residue acetyltransferase): sucB, IHE65_01035. Alternatively: 2 Reduced ferredoxin + Acetyl-CoA + CO2 + 2 H+ <=> 2 Oxidized ferredoxin + Pyruvate + CoA (R01196, EC 1.2.7.11). Catalysed by 2-oxoglutarate/2-oxoacid ferredoxin oxidoreductase subunit alpha: IHE65_17820; 2-oxoglutarate/2-oxoacid ferredoxin oxidoreductase subunit beta: IHE65_17825.
4) Enzyme N6-(dihydrolipoyl)lysine <=> Enzyme N6-(lipoyl)lysine. Enzyme N6-(dihydrolipoyl)lysine + NAD+ <=> Enzyme N6-(lipoyl)lysine + NADH + H+ (R07618, EC 1.8.1.4). Catalysed by dihydrolipoyl dehydrogenase: lpdA.

[Further reactions]
alpha-D-Glucose <=> beta-D-Glucose (R01602, EC 5.1.3.3). Catalysed by aldose 1-epimerase: IHE65_31305, IHE65_31445, IHE65_20110.
beta-D-Glucose => beta-D-Glucose 6-phosphate. ATP + beta-D-Glucose <=> ADP + beta-D-Glucose 6-phosphate (R01600, EC 2.7.1.2). Catalysed by glucokinase: IHE65_08335, IHE65_41260, IHE65_33150.
beta-D-Glucose => beta-D-Glucose 6-phosphate. Polyphosphate + beta-D-Glucose <=> Polyphosphate + beta-D-Glucose 6-phosphate (R02187, EC 2.7.1.63). Catalysed by polyphosphate glucokinase: IHE65_15745.
alpha-D-Glucose 6-phosphate <=> beta-D-Glucose 6-phosphate (R02739, EC 5.3.1.9). Catalysed by glucose-6-phosphate isomerase: pgi.
alpha-D-Glucose 6-phosphate <=> beta-D-Fructose 6-phosphate (R02740, EC 5.3.1.9). Catalysed by glucose-6-phosphate isomerase: pgi.
D-Fructose 6-phosphate <=> D-Fructose 1,6-bisphosphate. Diphosphate + D-Fructose 6-phosphate <=> Orthophosphate + D-Fructose 1,6-bisphosphate (R00764, EC 2.7.1.90). Catalysed by ATP-dependent phosphofructokinase / diphosphate-dependent phosphofructokinase: IHE65_38440, IHE65_13230, IHE65_33195.
Pyruvate <=> Phosphoenolpyruvate. ATP + Pyruvate + H2O <=> AMP + Phosphoenolpyruvate + Orthophosphate (R00199, EC 2.7.9.2). Catalysed by pyruvate, water dikinase: IHE65_01405, IHE65_01410.
Pyruvate <=> Phosphoenolpyruvate. ATP + Pyruvate + Orthophosphate <=> AMP + Phosphoenolpyruvate + Diphosphate (R00206, EC 2.7.9.1). Catalysed by pyruvate, orthophosphate dikinase: ppdK (IHE65_40120), ppdK (IHE65_30555), IHE65_01005.
Acetyl-CoA => Acetate. ATP + Acetate + CoA <=> ADP + Acetyl-CoA + Orthophosphate (R00229, EC 6.2.1.13). Catalysed by acetate---CoA ligase (ADP-forming): IHE65_25380.
Acetate => Acetyl-CoA. ATP + Acetate + CoA <=> AMP + Diphosphate + Acetyl-CoA (R00235, EC 6.2.1.1). Catalysed by acetyl-CoA synthetase: IHE65_08630, IHE65_41010, acs (IHE65_19545).
Acetaldehyde <=> Acetate. Acetaldehyde + NAD+ + H2O <=> Acetate + NADH + H+ (R00710, EC 1.2.1.3). Catalysed by aldehyde dehydrogenase (NAD+): IHE65_31875, IHE65_35795, IHE65_19125, IHE65_16390, IHE65_00430, IHE65_04100.
Acetaldehyde <=> Acetate. Acetaldehyde + NADP+ + H2O <=> Acetate + NADPH + H+ (R00711, EC 1.2.1.-). Catalysed by aldehyde dehydrogenase: IHE65_39380.
Ethanol <=> Acetaldehyde. Ethanol + NADP+ <=> Acetaldehyde + NADPH + H+ (R00746, EC 1.1.1.2). Catalysed by alcohol dehydrogenase (NADP+): IHE65_16245.
Ethanol <=> Acetaldehyde. Ethanol + NAD+ <=> Acetaldehyde + NADH + H+ (R00754, EC 1.1.1.1). Catalysed by alcohol dehydrogenase: IHE65_41515; S-(hydroxymethyl)glutathione dehydrogenase / alcohol dehydrogenase: IHE65_31970, IHE65_42410, IHE65_35800; alcohol dehydrogenase, propanol-preferring: adhP (IHE65_40125), IHE65_01110.
D-Glucose 1-phosphate <=> alpha-D-Glucose 6-phosphate (R00959, EC 5.4.2.2). Catalysed by phosphoglucomutase: pgm (IHE65_01970).
D-Glucose => alpha-D-Glucose 6-phosphate. Protein N(pi)-phospho-L-histidine + D-Glucose <=> Protein histidine + alpha-D-Glucose 6-phosphate (R02738, EC 2.7.1.199). Catalysed by sugar PTS system EIIA component: IHE65_37590.
Salicin => Salicin 6-phosphate. Protein N(pi)-phospho-L-histidine + Salicin <=> Protein histidine + Salicin 6-phosphate (R04394, EC 2.7.1.-). Catalysed by sugar PTS system EIIA component: IHE65_37590.
Salicin 6-phosphate => beta-D-Glucose 6-phosphate. Salicin 6-phosphate + H2O <=> Salicyl alcohol + beta-D-Glucose 6-phosphate (R05134, EC 3.2.1.86). Catalysed by 6-phospho-beta-glucosidase: IHE65_29215, IHE65_06185.
Arbutin => Arbutin 6-phosphate. Protein N(pi)-phospho-L-histidine + Arbutin <=> Protein histidine + Arbutin 6-phosphate (R05132, EC 2.7.1.-). Catalysed by sugar PTS system EIIA component: IHE65_37590.
Arbutin 6-phosphate => beta-D-Glucose 6-phosphate. Arbutin 6-phosphate + H2O <=> Hydroquinone + beta-D-Glucose 6-phosphate (R05133, EC 3.2.1.86). Catalysed by 6-phospho-beta-glucosidase: IHE65_29215, IHE65_06185.

[Modules complete in this genome]
Glycolysis, core module involving three-carbon compounds (M00002)
Gluconeogenesis, oxaloacetate => fructose-6P (M00003)
Glycolysis (Embden-Meyerhof pathway), glucose => pyruvate (M00001)
Pyruvate oxidation, pyruvate => acetyl-CoA (M00307)
